DUMP biosynthesis in Mycobacterium ostraviense

Class: Pyrimidine metabolism. Proteins placed by automatic annotation (unreviewed entries).

Sub-pathway: dUMP from dCTP
Step 1 of 1: dCTP deaminase (dUMP-forming) (EC 3.5.4.30). Genes: dcd (A4G28_15815, A0A163TIB6)
  dCTP + 2 H2O = dUMP + NH4(+) + diphosphate [RHEA:19205]

Sub-pathway: dUMP from dCTP (dUTP route)
Step 2 of 2: dUTP diphosphatase (EC 3.6.1.23). Genes: dut (A4G28_23350, A0A163ZHE4)
  dUTP + H2O = dUMP + diphosphate + H(+) [RHEA:10248]
